# Cellular respiration > oxidative phosphorylation > NADH dehydrogenase complex > non-core modules > alpha subcomplex > component NDUFA6

Organism: Brachypodium distachyon
Source: MapMan bin assignment (PLAZA 5.0)

Genes assigned to this bin (2):
- Bradi5g03470
- LOC100845666 (NADH dehydrogenase [ubiquinone] 1 alpha subcomplex subunit 6)

Identifier: 2.4.1.4.1.5
Parent bin: Cellular respiration > oxidative phosphorylation > NADH dehydrogenase complex > non-core modules > alpha subcomplex
